D-ribose degradation in Sinomonas atrocyanea

Class: Carbohydrate metabolism. Proteins placed by automatic annotation (unreviewed entries).

Sub-pathway: D-ribose 5-phosphate from beta-D-ribopyranose
Step 2 of 2: ribokinase (EC 2.7.1.15). Genes: rbsK (SA2016_0453, A0A126ZVF3)
  D-ribose + ATP = D-ribose 5-phosphate + ADP + H(+) [RHEA:13697]
